Organism: Nitrosomonas ureae. Proteins placed by automatic annotation (unreviewed entries).

Sub-pathway: XMP from IMP
Step 1 of 1: IMP dehydrogenase (EC 1.1.1.205). Genes: guaB (SAMN05216406_10821, A0A1H2E0X0)
  IMP + NAD(+) + H2O = XMP + NADH + H(+) [RHEA:11708]

Pathway: XMP biosynthesis via de novo pathway (purine metabolism) in Nitrosomonas ureae.
